Organism: Homo sapiens
Evidence: text mining, prediction, high-throughput screens or automatic expansion of pathway diagrams; not curated as such by hand

Text-mined or predicted regulation:
Transcription factors without a cited paper, each regulates transcription of [this gene product]: ATF1, ATF2 [HOCOMOCO, ReMap, DoRothEA confidence C]; ATF3, BACH1, CEBPB, CEBPD, CREB3, ELF3, FOSL2, FOXM1, GATA1, GFI1B, GTF2B, HINFP, HMBOX1, IKZF1, IRF1, IRF9, KLF4, MAFB, MAFF, MAFG, MEF2A, MEIS2, MYCN, NANOG, NFE2, NFE2L2, NFIC, NR2F2, NR3C1, OTX2, PAX6, PAX8, PBX2, PBX3, PDX1, POU5F1, PRDM1, RFX5, RUNX2, RXRA, SMAD3, SOX2, SOX6, SOX9, SP1, SP4, STAT3, TBP, TCF12, TCF7L2, TEAD4, TERF1, TFAP4, THAP11, TWIST1, YY1, ZBED1, ZC3H8, ZEB2, ZHX1, ZNF143, ZNF24, ZNF584, ZNF750 [ReMap, DoRothEA confidence D]; ATF7 [JASPAR, ReMap, DoRothEA confidence C]; CEBPA, CTCF, EGR1, ESR1, ETS1, FOXA1, HNF4A, PRDM14, STAT1, TFAP2C, ZNF263 [PAZAR, DoRothEA confidence D]; CREB1, CREM [HOCOMOCO, JASPAR, ReMap, DoRothEA confidence C]; ELF1, NFE2L1, TEAD1 [ARACNe-GTEx, ReMap, DoRothEA confidence C]; FOS, GATA3 [PAZAR, ReMap, DoRothEA confidence B]; FOSL1, JUN, JUND [ENCODE-proximal, ReMap, DoRothEA confidence D]; GATA2 [ENCODE-proximal, PAZAR, ReMap, DoRothEA confidence B]

Target: UBE2H
Identifier: P62256
Protein name: Ubiquitin-conjugating enzyme E2 H